Glycerolipid metabolism - Spiroplasma platyhelix
KEGG pathway splt00561
Organism: Spiroplasma platyhelix (Prokaryotes > Bacteria > Mycoplasmatota > Spiroplasma)
The steps and any description are KEGG's general ones. This genome's genes are matched to them by orthology.
Class: Metabolism > Lipid metabolism

## Reactions
* 1-Acyl-sn-glycerol 3-phosphate => Phosphatidate. Phosphatidate + CoA <=> 1-Acyl-sn-glycerol 3-phosphate + Acyl-CoA (R02241, EC 2.3.1.51). Catalysed by 1-acyl-sn-glycerol-3-phosphate acyltransferase: plsC (SPLAT_v1c03710).
* Glycerol => sn-Glycerol 3-phosphate. ATP + Glycerol <=> ADP + sn-Glycerol 3-phosphate (R00847, EC 2.7.1.30). Catalysed by glycerol kinase: glpK (SPLAT_v1c03720).
* Acyl phosphate + sn-Glycerol 3-phosphate => 1-Acyl-sn-glycerol 3-phosphate. Acyl phosphate + sn-Glycerol 3-phosphate <=> 1-Acyl-sn-glycerol 3-phosphate + Orthophosphate (R12241, EC 2.3.1.275). Catalysed by acyl phosphate:glycerol-3-phosphate acyltransferase: plsY (SPLAT_v1c05100).
* Acyl-[acyl-carrier protein] => Acyl phosphate. Acyl-[acyl-carrier protein] + Orthophosphate <=> Acyl phosphate + Acyl-carrier protein (R12240, EC 2.3.1.274). Catalysed by phosphate acyltransferase: plsX (SPLAT_v1c02670).
